Organism: Acinetobacter pragensis. Proteins placed by automatic annotation (unreviewed entries).

Sub-pathway: AMP from ADP
Step 1 of 1: adenylate kinase (EC 2.7.4.3). Genes: adk (AZH43_12845, A0A151Y227)
  AMP + ATP = 2 ADP [RHEA:12973]

Pathway: AMP biosynthesis via salvage pathway (purine metabolism) in Acinetobacter pragensis.
